Organism: Miscanthus sinensis
Source: MapMan bin assignment (PLAZA 5.0)

Genes assigned to this bin (7):
Misin02G008200, Misin03G063100, Misin04G095200, Misin09G041400, Misin10G026000, Misin14G034400, Misin15G053000

MapMan bin: RNA processing > RNA surveillance > mRNA deadenylation-dependent decay > mRNA decapping complex > regulatory component DCP1
Identifier: 16.4.2.2.1
Parent bin: RNA processing > RNA surveillance > mRNA deadenylation-dependent decay > mRNA decapping complex
